Organism: Oryza punctata

Inferred computationally, by protein orthology, from the curated rice pathway; names of forms and residue numbers follow that pathway's proteins.

Steps (the source gives no order):

1. indole-3-acetyl-ala+H2O->indole-3-acetate+L-alanine
indole-3-acetyl-ala + H2O => IAA + L-Ala
Compartment: cytosol
Catalyst: IAA-amino acid hydrolase, hydrolase activity, acting on carbon-nitrogen (but not peptide) bonds, in linear amides (EC 3.5.1)
Where:
  indole-3-acetyl-ala = N-(indole-3-acetyl)-L-alanine
  IAA = indole-3-acetic acid
  L-Ala = L-alanine zwitterion
  IAA-amino acid hydrolase = any of OPUNC01G20040, OPUNC03G37350, OPUNC04G16720, OPUNC06G23180, OPUNC07G08420

2. indole-3-acetyl-leu+H2O->indole-3-acetate+L-leucine
indole-3-acetyl-leu + H2O => L-Leu + IAA
Compartment: cytosol
Where:
  indole-3-acetyl-leu = N-(indole-3-acetyl)-L-leucine
  L-Leu = L-leucine zwitterion

Members (5): OPUNC01G20040, OPUNC03G37350, OPUNC04G16720, OPUNC06G23180, OPUNC07G08420

Name of the pathway: IAA biosynthesis II
Plant Reactome R-OPU-1119580; GO: indoleacetic acid conjugate metabolic process (GO:0033473)

Parent pathway: Hormone signaling, transport, and metabolism